Organism: Tichowtungia aerotolerans S-5007, genome GCF_009905215.1 (Other_Bacteria); 3 of 3 orthologous groups of one pathway present.

- LipA, Lipoate synthase (COG0320; EC 2.8.1.8): GT409_RS09890 (WP_160628931.1, 299 aa), GT409_RS12530 (WP_160629409.1, 287 aa)
  [[Fe-S] cluster scaffold protein carrying a second [4Fe-4S](2+) cluster] + N(6)-octanoyl-L-lysyl-[protein] + 2 oxidized [2Fe-2S]-[ferredoxin] + 2 S-adenosyl-L-methionine + 4 H(+) = [[Fe-S] cluster scaffold protein] + N(6)-[(R)-dihydrolipoyl]-L-lysyl-[protein] + 4 Fe(3+) + 2 hydrogen sulfide + 2 5'-deoxyadenosine + 2 L-methionine + 2 reduced [2Fe-2S]-[ferredoxin]
- LipB, Lipoate-protein ligase B (COG0321; EC 2.3.1.181): GT409_RS11115 (WP_160629156.1, 230 aa)
  octanoyl-[ACP] + L-lysyl-[protein] = N(6)-octanoyl-L-lysyl-[protein] + holo-[ACP] + H(+)
- LplA, Lipoate-protein ligase A (COG0095; EC 6.3.1.20): GT409_RS02295 (WP_160626552.1, 290 aa)
  L-lysyl-[lipoyl-carrier protein] + (R)-lipoate + ATP = N(6)-[(R)-lipoyl]-L-lysyl-[lipoyl-carrier protein] + AMP + diphosphate + H(+)

Pathway or system: Lipoate biosynthesis.
